AGORA2 Clostridium paraputrificum ERR1022469: Phenylalanine metabolism
Organism: Clostridium paraputrificum ERR1022469
10 reactions and 26 genes.

reaction | equation | compartment | EC | gene rule | PMID
DDPA: 3-deoxy-D-arabino-heptulosonate 7-phosphate synthetase | D-Erythrose 4-phosphate + Water + Phosphoenolpyruvate → 2-Dehydro-3-deoxy-D-arabino-heptonate 7-phosphate + hydrogenphosphate | cytosol | 4.1.2.15 | ERR1022469.contigs.RAST.CDS.6754 and (ERR1022469.contigs.RAST.CDS.1239 or ERR1022469.contigs.RAST.CDS.1223 or ERR1022469.contigs.RAST.CDS.1490 or ERR1022469.contigs.RAST.CDS.1482) and unknown gene | -
DHQS: 3-dehydroquinate synthase | 2-Dehydro-3-deoxy-D-arabino-heptonate 7-phosphate → 3-Dehydroquinate + hydrogenphosphate | cytosol | 4.2.3.4 | ERR1022469.contigs.RAST.CDS.1483 or ERR1022469.contigs.RAST.CDS.1224 | -
DHQTi: 3-dehydroquinate dehydratase, irreversible | 3-Dehydroquinate → 3-Dehydroshikimate + Water | cytosol | 4.2.1.10 | ERR1022469.contigs.RAST.CDS.1238 or ERR1022469.contigs.RAST.CDS.1489 | -
SHK3Dr: shikimate dehydrogenase | 3-Dehydroshikimate + proton + Nicotinamide adenine dinucleotide phosphate - reduced ⇌ Nicotinamide adenine dinucleotide phosphate + Shikimate | cytosol | 1.1.1.25 | (ERR1022469.contigs.RAST.CDS.1487 or ERR1022469.contigs.RAST.CDS.1228) or ERR1022469.contigs.RAST.CDS.1234 | -
SHKK: shikimate kinase | ATP + Shikimate → ADP + proton + Shikimate 5-phosphate | cytosol | 2.7.1.71 | ERR1022469.contigs.RAST.CDS.1229 or ERR1022469.contigs.RAST.CDS.1488 | -
PSCVT: 3-phosphoshikimate 1-carboxyvinyltransferase | Phosphoenolpyruvate + Shikimate 5-phosphate ⇌ 5-O-(1-Carboxyvinyl)-3-phosphoshikimate + hydrogenphosphate | cytosol | 2.5.1.19 | ERR1022469.contigs.RAST.CDS.1225 or ERR1022469.contigs.RAST.CDS.1484 | -
CHORS: chorismate synthase | 5-O-(1-Carboxyvinyl)-3-phosphoshikimate → chorismate + hydrogenphosphate | cytosol | 4.2.3.5 | ERR1022469.contigs.RAST.CDS.1485 or ERR1022469.contigs.RAST.CDS.1226 | -
LARGNAT: L-arogenate:2-oxoglutarate aminotransferase | L-Arogenate + Oxaloacetate ⇌ L-aspartate + Prephenate | cytosol | 2.6.1.57 | ERR1022469.contigs.RAST.CDS.5414 or ERR1022469.contigs.RAST.CDS.1363 | -
PPNDH: prephenate dehydratase | proton + Prephenate → Carbon dioxide + Water + keto-phenylpyruvate | cytosol | 4.2.1.51 | ERR1022469.contigs.RAST.CDS.1486 or ERR1022469.contigs.RAST.CDS.1227 | -
PHETA1: Phenylalanine Transaminase | 2-Oxoglutarate + L-phenylalanine ⇌ L-glutamate + keto-phenylpyruvate | cytosol | 2.6.1.1, 2.6.1.42, 2.6.1.5, 2.6.1.57, 2.6.1.58, 2.6.1.9 | (ERR1022469.contigs.RAST.CDS.5414 or ERR1022469.contigs.RAST.CDS.1363) or ((ERR1022469.contigs.RAST.CDS.4116 or ERR1022469.contigs.RAST.CDS.1442 or ERR1022469.contigs.RAST.CDS.5534 or ERR1022469.contigs.RAST.CDS.6973) and unknown gene) | -